MapMan bin: Coenzyme metabolism > iron-sulfur cluster assembly machinery > plastidial SUF system > transfer phase > scaffold protein (HCF101)
Species: Musa acuminata
Database: MapMan bin assignment (PLAZA 5.0)
Identifier: 7.11.1.2.3
Parent bin: Coenzyme metabolism > iron-sulfur cluster assembly machinery > plastidial SUF system > transfer phase

Genes assigned to this bin (1):
- Ma09_g02990
